# Cationic antimicrobial peptide (CAMP) resistance - Mucilaginibacter ginkgonis
KEGG pathway mgik01503
Organism: Mucilaginibacter ginkgonis (Prokaryotes > Bacteria > Bacteroidota > Mucilaginibacter)
Projected from a reference pathway through KEGG orthologs, so not all of it need apply to this organism.
Class: Human Diseases > Drug resistance: antimicrobial

[Interactions and regulation (reference wiring, genes placed by orthology)]
* GO620_007615 [acrA] group (GO620_007615 [acrA], GO620_010675 [acrA], GO620_012860 [acrA], GO620_015375 [acrA]) binds GO620_007610 [acrB] group (GO620_007610 [acrB], GO620_010680 [acrB], GO620_012000 [acrB], GO620_012855 [acrB], GO620_015370 [acrB]).
* The complex of GO620_007615 [acrA] group + GO620_007610 [acrB] group binds GO620_003075 [tolC] group (GO620_003075 [tolC], GO620_007620 [tolC], GO620_007710 [tolC], GO620_008060 [tolC], GO620_010685 [tolC], GO620_014895 [tolC], GO620_015365 [tolC]).
* lpxA activates KDO2-lipid A.

[Genes]
* GO620_002620: N-acetylmuramoyl-L-alanine amidase [K01448; EC 3.5.1.28]
* GO620_006920: N-acetylmuramoyl-L-alanine amidase [K01448; EC 3.5.1.28]
* GO620_014720: trypsin-like peptidase domain-containing protein [K04771; EC 3.4.21.107]
* GO620_007615: efflux RND transporter periplasmic adaptor subunit [K03585]
* GO620_010675: efflux RND transporter periplasmic adaptor subunit [K03585]
* GO620_012860: efflux RND transporter periplasmic adaptor subunit [K03585]
* GO620_015375: efflux RND transporter periplasmic adaptor subunit [K03585]
* GO620_007610: multidrug efflux RND transporter permease subunit [K18138]
* GO620_010680: efflux RND transporter permease subunit [K18138]
* GO620_012000: efflux RND transporter permease subunit [K18138]
* GO620_012855: efflux RND transporter permease subunit [K18138]
* GO620_015370: efflux RND transporter permease subunit [K18138]
* GO620_003075: TolC family protein [K12340]
* GO620_007620: TolC family protein [K12340]
* GO620_007710: TolC family protein [K12340]
* GO620_008060: TolC family protein [K12340]
* GO620_010685: TolC family protein [K12340]
* GO620_014895: TolC family protein [K12340]
* GO620_015365: TolC family protein [K12340]
* lpxA (GO620_011750): acyl-ACP--UDP-N-acetylglucosamine O-acyltransferase [K00677; EC 2.3.1.129]
